Pyridoxal 5'-phosphate salvage in Rhododendron simsii

Class: Cofactor metabolism. Proteins placed by automatic annotation (unreviewed entries).

Sub-pathway: pyridoxal 5'-phosphate from pyridoxamine 5'-phosphate
Step 1 of 1: NAD(P)H-hydrate epimerase (EC 5.1.99.6). Genes: RHSIM_Rhsim06G0074900 (A0A834LNY0)
  (6R)-NADHX = (6S)-NADHX [RHEA:32215]
  (6R)-NADPHX = (6S)-NADPHX [RHEA:32227]

Not placed at a step:
Other members. Genes: RHSIM_Rhsim01G0174600 (A0A834HG09)
